Organism: Brassica napus
Source: MapMan bin assignment (PLAZA 5.0)

Component (5):
A01p18940, A03p57410, A08p10310, C01p23890, C07p55620

GTPase component (4):
A02p00570 C03p05380 C02p04560 A03p04670

MapMan bin: Protein biosynthesis > mRNA quality control > NGD No-Go Decay > DOM34-HBS1 aberrant mRNA detection complex
Identifier: 17.3.3.1
Parent bin: Protein biosynthesis > mRNA quality control > NGD No-Go Decay
Child terms with annotated genes: Protein biosynthesis > mRNA quality control > NGD No-Go Decay > DOM34-HBS1 aberrant mRNA detection complex > component DOM34/LML1 (5); Protein biosynthesis > mRNA quality control > NGD No-Go Decay > DOM34-HBS1 aberrant mRNA detection complex > GTPase component HBS1/SPL33/SKI7 (4)
